Pathway: Histidine metabolism - Alloalcanivorax dieselolei
KEGG pathway adi00340
Organism: Alloalcanivorax dieselolei (Prokaryotes > Bacteria > other Gammaproteobacteria > Alloalcanivorax)
Derived from the reference map by orthology, which does not show that the pathway is active here.
Class: Metabolism > Amino acid metabolism

## Histidine biosynthesis, PRPP => histidine (module M00026, complete in this genome)
1) 5-Phospho-alpha-D-ribose 1-diphosphate <=> 1-(5-Phospho-D-ribosyl)-ATP. 1-(5-Phospho-D-ribosyl)-ATP + Diphosphate <=> ATP + 5-Phospho-alpha-D-ribose 1-diphosphate (R01071, EC 2.4.2.17). Catalysed by ATP phosphoribosyltransferase: hisG (B5T_03567); ATP phosphoribosyltransferase regulatory subunit: B5T_00779.
2) 1-(5-Phospho-D-ribosyl)-ATP => Phosphoribosyl-AMP. 1-(5-Phospho-D-ribosyl)-ATP + H2O <=> Phosphoribosyl-AMP + Diphosphate (R04035, EC 3.6.1.31). Catalysed by phosphoribosyl-ATP pyrophosphohydrolase: hisE (B5T_00633).
3) Phosphoribosyl-AMP => 5-(5-Phospho-D-ribosylaminoformimino)-1-(5-phosphoribosyl)-imidazole-4-carboxamide. Phosphoribosyl-AMP + H2O <=> 5-(5-Phospho-D-ribosylaminoformimino)-1-(5-phosphoribosyl)-imidazole-4-carboxamide (R04037, EC 3.5.4.19). Catalysed by phosphoribosyl-AMP cyclohydrolase: hisI (B5T_00897).
4) 5-(5-Phospho-D-ribosylaminoformimino)-1-(5-phosphoribosyl)-imidazole-4-carboxamide <=> N-(5'-Phospho-D-1'-ribulosylformimino)-5-amino-1-(5''-phospho-D-ribosyl)-4-imidazolecarboxamide (R04640, EC 5.3.1.16). Catalysed by phosphoribosylformimino-5-aminoimidazole carboxamide ribotide isomerase: hisA (B5T_00592).
5) N-(5'-Phospho-D-1'-ribulosylformimino)-5-amino-1-(5''-phospho-D-ribosyl)-4-imidazolecarboxamide => D-erythro-1-(Imidazol-4-yl)glycerol 3-phosphate. N-(5'-Phospho-D-1'-ribulosylformimino)-5-amino-1-(5''-phospho-D-ribosyl)-4-imidazolecarboxamide + L-Glutamine <=> D-erythro-1-(Imidazol-4-yl)glycerol 3-phosphate + 1-(5'-Phosphoribosyl)-5-amino-4-imidazolecarboxamide + L-Glutamate (R04558, EC 4.3.2.10). Catalysed by imidazole glycerol-phosphate synthase subunit HisF: hisF (B5T_00593); imidazole glycerol-phosphate synthase subunit HisH: hisH (B5T_00591).
6) D-erythro-1-(Imidazol-4-yl)glycerol 3-phosphate => 3-(Imidazol-4-yl)-2-oxopropyl phosphate. D-erythro-1-(Imidazol-4-yl)glycerol 3-phosphate <=> 3-(Imidazol-4-yl)-2-oxopropyl phosphate + H2O (R03457, EC 4.2.1.19). Catalysed by imidazoleglycerol-phosphate dehydratase: hisB (B5T_00590).
7) 3-(Imidazol-4-yl)-2-oxopropyl phosphate <=> L-Histidinol phosphate. L-Histidinol phosphate + 2-Oxoglutarate <=> 3-(Imidazol-4-yl)-2-oxopropyl phosphate + L-Glutamate (R03243, EC 2.6.1.9). Catalysed by histidinol-phosphate aminotransferase: hisC-2 (B5T_02977), hisC-1 (B5T_03565).
8) L-Histidinol phosphate => L-Histidinol. L-Histidinol phosphate + H2O <=> L-Histidinol + Orthophosphate (R03013, EC 3.1.3.15). Catalysed by histidinol-phosphatase: B5T_00462.
9) L-Histidinol => L-Histidinal. L-Histidinol + NAD+ <=> L-Histidinal + NADH + H+ (R03012, EC 1.1.1.23). Catalysed by histidinol dehydrogenase: B5T_03566.
10) L-Histidinal => L-Histidine. L-Histidinal + H2O + NAD+ <=> L-Histidine + NADH + H+ (R01163, EC 1.1.1.23). Catalysed by histidinol dehydrogenase: B5T_03566.

## Further reactions
L-Glutamate + L-Cysteine => gamma-L-Glutamyl-L-cysteine. ATP + L-Glutamate + L-Cysteine <=> ADP + Orthophosphate + gamma-L-Glutamyl-L-cysteine (R00894, EC 6.3.2.2). Catalysed by glutamate---cysteine ligase: gshA (B5T_00500).
L-Histidine => Hercynine. L-Histidine + 3 S-Adenosyl-L-methionine + H+ <=> Hercynine + 3 S-Adenosyl-L-homocysteine (R01169, EC 2.1.1.44). Catalysed by L-histidine Nalpha-methyltransferase: B5T_03346.
Imidazole-4-acetaldehyde => Imidazole-4-acetate. Imidazole-4-acetaldehyde + NAD+ + H2O <=> Imidazole-4-acetate + NADH + H+ (R04065, EC 1.2.1.3). Catalysed by aldehyde dehydrogenase (NAD+): aldh1 (B5T_01630).

## Modules complete in this genome
Histidine biosynthesis, PRPP => histidine (M00026)
